Erythritol degradation in Celeribacter neptunius

Class: Carbohydrate metabolism. Proteins placed by automatic annotation (unreviewed entries).

Member: L-erythrulose-1-phosphate isomerase (EC 5.3.1.33). Genes: tpiA (SAMN04487991_0832, A0A1I3KY71)
  L-erythrulose 1-phosphate = D-erythrulose 4-phosphate [RHEA:49588]
